Glyoxylate and dicarboxylate metabolism - Loa loa (eye worm)
KEGG pathway loa00630
Organism: Loa loa (eye worm) (Eukaryotes > Animals > other Ecdysozoa > Nematodes)
Projected from a reference pathway through KEGG orthologs, so not all of it need apply to this organism.
Class: Metabolism > Carbohydrate metabolism

[Glyoxylate cycle (module M00012, partly present)]
(1) Acetyl-CoA + Oxaloacetate <=> Citrate. Citrate + CoA <=> Acetyl-CoA + H2O + Oxaloacetate (R00351, EC 2.3.3.1). Catalysed by citrate synthase: LOAG_03295.
(2) Citrate <=> cis-Aconitate. Citrate <=> cis-Aconitate + H2O (R01325, EC 4.2.1.3). Catalysed by aconitate hydratase: LOAG_16768.
(3) cis-Aconitate <=> Isocitrate. Isocitrate <=> cis-Aconitate + H2O (R01900, EC 4.2.1.3). Catalysed by aconitate hydratase: LOAG_16768.
(4) Isocitrate => Glyoxylate. Reaction R00479. No gene is listed for this step.
(5) Acetyl-CoA + Glyoxylate => (S)-Malate. Reaction R00472 or R00473 then R10612. No gene is listed for this step.
(6) (S)-Malate <=> Oxaloacetate. (S)-Malate + NAD+ <=> Oxaloacetate + NADH + H+ (R00342, EC 1.1.1.37). Catalysed by malate dehydrogenase: LOAG_10359; malate dehydrogenase: LOAG_02046.

[Further reactions]
- Acetyl-CoA => Acetoacetyl-CoA. 2 Acetyl-CoA <=> CoA + Acetoacetyl-CoA (R00238, EC 2.3.1.9). Catalysed by acetyl-CoA C-acetyltransferase: LOAG_05273.
- 2-Phosphoglycolate => Glycolate. 2-Phosphoglycolate + H2O <=> Glycolate + Orthophosphate (R01334, EC 3.1.3.18). Catalysed by phosphoglycolate phosphatase: LOAG_02900.
- Glycine => L-Serine. 5,10-Methylenetetrahydrofolate + Glycine + H2O <=> Tetrahydrofolate + L-Serine (R00945, EC 2.1.2.1). Catalysed by glycine hydroxymethyltransferase: LOAG_01448.
- Glycine => Ammonia. Glycine + Tetrahydrofolate + NAD+ <=> 5,10-Methylenetetrahydrofolate + Ammonia + CO2 + NADH + H+ (R01221, EC 1.4.1.27). Catalysed by dihydrolipoyl dehydrogenase: LOAG_18466; glycine cleavage system H protein: LOAG_10305.
- L-Glutamate => L-Glutamine. ATP + L-Glutamate + Ammonia <=> ADP + Orthophosphate + L-Glutamine (R00253, EC 6.3.1.2). Catalysed by glutamine synthetase: LOAG_10866.
- D-Glycerate => 2-Phospho-D-glycerate. D-Glycerate + ATP <=> 2-Phospho-D-glycerate + ADP (R08572, EC 2.7.1.165). Catalysed by glycerate 2-kinase: LOAG_04255.
- Acetate => Acetyl-CoA. ATP + Acetate + CoA <=> AMP + Diphosphate + Acetyl-CoA (R00235, EC 6.2.1.1). Catalysed by acetyl-CoA synthetase: LOAG_17769.
- N-Formylderivatives => Formate. L-Formylkynurenine + H2O <=> Formate + L-Kynurenine (R01959, EC 3.5.1.9). Catalysed by arylformamidase: LOAG_07222.

[Compounds on the reference map, across all species]
Oxygen; CO2; Ammonia; Pyruvate; Acetyl-CoA; L-Glutamate; 2-Oxoglutarate; Hydrogen peroxide; Acetate; Oxaloacetate; Glycine; Succinate; Glyoxylate; Formate; L-Glutamine; L-Serine; Succinyl-CoA; Propanoyl-CoA; Glycerone phosphate; Butanoyl-CoA; (S)-Malate; Citrate; Glycolate; Hydroxypyruvate; 3-Phospho-D-glycerate; Oxalate; D-Glycerate; Glycolaldehyde; Isocitrate; Oxalyl-CoA; Acetoacetyl-CoA; cis-Aconitate; meso-Tartaric acid; 2-Phospho-D-glycerate; (S)-Methylmalonyl-CoA; Formyl-CoA; Crotonoyl-CoA; Pentanoyl-CoA; (R,R)-Tartaric acid; Dihydroxyfumarate; 2-Phosphoglycolate; 4-Hydroxy-2-oxoglutarate; 2-Hydroxy-3-oxopropanoate; D-Ribulose 1,5-bisphosphate; (R)-Methylmalonyl-CoA; Ethylene glycol; Mesaconate; 3-Ethylmalate; 3-Oxalomalate; 3-Propylmalate; Formyl phosphate; 2-Hydroxy-3-oxoadipate; 2-Hydroxy-3-oxosuccinate; trans-2,3-Epoxysuccinate; (R)-3-Hydroxybutanoyl-CoA; L-threo-3-Methylaspartate; L-Malyl-CoA; L-erythro-3-Methylmalyl-CoA; 2-Methylfumaryl-CoA; N-Formylderivatives; (2S)-Ethylmalonyl-CoA; (2S)-Methylsuccinyl-CoA; (2R)-Ethylmalonyl-CoA; D-Ribulose 1-phosphate

[Related pathways]
- Glycolysis / Gluconeogenesis; Citrate cycle (TCA cycle); Pentose phosphate pathway; Ascorbate and aldarate metabolism; Fatty acid degradation; Purine metabolism; Alanine, aspartate and glutamate metabolism; Glycine, serine and threonine metabolism; Pyruvate metabolism; Vitamin B6 metabolism; Nitrogen metabolism
